RNA processing > organelle machinery > post-transcriptional gene expression regulation > plastidial mRNA chaperone (RLSB/BSF)
Triticum turgidum, MapMan bin assignment (PLAZA 5.0)

Identifier: 16.11.5.1
Parent bin: RNA processing > organelle machinery > post-transcriptional gene expression regulation

Genes assigned to this bin (4):
TRITD1Av1G203930, TRITD1Bv1G198510, TRITD3Av1G136070, TRITD3Bv1G123790
